L-methionine biosynthesis via de novo pathway in Glycine max

Class: Amino-acid biosynthesis. Proteins placed by automatic annotation (unreviewed entries).

Sub-pathway: L-homoserine from L-aspartate
Step 1 of 3: aspartate kinase (EC 2.7.2.4). Genes: LOC547546 (I1JCZ5), LOC100805860 (I1MNP0), LOC100792482 (I1N803), Q9XHC5, LOC100803204 (A0A0R0FVM5)
  L-aspartate + ATP = 4-phospho-L-aspartate + ADP [RHEA:23776]
Step 1 of 3: aspartate kinase (EC 2.7.2.4); homoserine dehydrogenase (EC 1.1.1.3). Genes: LOC100812202 (I1K3R3), AK-HSDH (I1KS56)
  L-aspartate + ATP = 4-phospho-L-aspartate + ADP [RHEA:23776]
  L-homoserine + NADP(+) = L-aspartate 4-semialdehyde + NADPH + H(+) [RHEA:15761]
Step 2 of 3: aspartate-semialdehyde dehydrogenase (EC 1.2.1.11). Genes: D2DJQ5, G0WJI4, LOC100793061 (I1K5I3), LOC100814757 (I1KQD8)
  L-aspartate 4-semialdehyde + phosphate + NADP(+) = 4-phospho-L-aspartate + NADPH + H(+) [RHEA:24284]
Step 3 of 3: homoserine dehydrogenase (EC 1.1.1.3). Genes: C6TCU7, GLYMA_18G002900 (K7MP63), Q3S3F6, GLYMA_07G116600 (A0A0R0J1X4)
  L-homoserine + NADP(+) = L-aspartate 4-semialdehyde + NADPH + H(+) [RHEA:15761]

Sub-pathway: L-methionine from L-homocysteine (MetE route)
Step 1 of 1: 5-methyltetrahydropteroyltriglutamate--homocysteine S-methyltransferase (EC 2.1.1.14). Genes: LOC100776541 (I1JWK3), LOC100779947 (I1LXY1), LOC547643 (I1MKZ0), LOC100807833 (I1MW49), LOC100811317 (K7KNT9), Q71EW8, LOC100802039 (A0A0R4J5Z8)
  5-methyltetrahydropteroyltri-L-glutamate + L-homocysteine = tetrahydropteroyltri-L-glutamate + L-methionine [RHEA:21196]

Not placed at a step:
Other members. Genes: LOC100812202 (A0A0R0K433), LOC732566 (A0A2K7F2I2), LOC547643 (A0A2K7GFE5)
